EMBL GEMs Actinopolyspora righensis DSM 45501, a genome-scale metabolic model of Actinopolyspora righensis DSM 45501: subsystems with one or two reactions
The model file names no subsystems; reactions are grouped by the subsystem or pathway that their identifiers have in BiGG, VMH, KEGG or MetaCyc, so a group may be only a fragment of its pathway.

Glycolysis
- ATP + 2 H+ + 2-Dehydro-D-gluconate → ADP + 6-Phospho-2-dehydro-D-gluconate in the cytosol. Dehydrogluconokinase (EC 2.7.1.13), encoded by WP_092974578.1.
- NADPH + 6-Phospho-2-dehydro-D-gluconate ⇌ 6-Phospho-D-gluconate + 2 H+ + NADP+ in the cytosol. Phosphogluconate 2 dehydrogenase (EC 1.1.1.43), encoded by WP_092981448.1.

Benzoate degradation
- CoA + 3-Oxoadipyl-CoA → Acetyl-CoA + Succinyl-CoA in the cytosol. 3-oxoadipyl-CoA thiolase (EC 2.3.1.174), encoded by WP_092980005.1.

Urea cycle and metabolism of amino groups
- 4-Aminobutanal + H2O + NADP+ → 4-Aminobutanoate + 2 H+ + NADPH in the cytosol. 4-Aminobutyraldehyde:NAD+ oxidoreductase (EC 1.2.1.3), encoded by WP_092973044.1.

Aminosugars metabolism
- N-Acetyl-D-glucosamine 6-phosphate ⇌ N-Acetyl-D-glucosamine 1-phosphate in the cytosol. Phosphoacetylglucosamine mutase (EC 5.4.2.3), encoded by WP_092976462.1.

Propanoate metabolism
- ATP + CoA + Propionate (n-C3:0) → AMP + Propanoyl-CoA + Diphosphate in the cytosol. Acetyl-CoA synthase (propionate) (EC 6.2.1.17), encoded by WP_092980348.1.
- ATP + Bicarbonate + Propanoyl-CoA → ADP + H+ + (S)-Methylmalonyl-CoA + Phosphate in the cytosol. Propionyl-CoA carboxylase (EC 6.4.1.3), encoded by WP_092975347.1 and WP_092976920.1.

Nucleotides and nucleic acids
- ATP + Deoxycytidine → ADP + DCMP + H+ in the cytosol. Deoxycytidine kinase (EC 2.7.1.145, 2.7.1.213, 2.7.1.74), no gene assigned.

Purine synthesis
- Adenosine + GTP → AMP + GDP + H+ in the cytosol. Adenosine kinase, encoded by WP_092979878.1.
- Adenosine + DGTP → AMP + DGDP + H+ in the cytosol. Adenosine kinase, encoded by WP_092979878.1.

Thiamine metabolism
- 5-amino-1-(5-phospho-D-ribosyl)imidazole + 2 H+ → 4-Amino-5-hydroxymethyl-2-methylpyrimidine + Glycolaldehyde + Phosphate in the cytosol. 4 amino 5 hydroxymethyl 2 methylpyrimidine synthetase, encoded by WP_092974053.1.
- H2O + Thiamin → 4-Amino-5-hydroxymethyl-2-methylpyrimidine + 4-Methyl-5-(2-hydroxyethyl)-thiazole + H+ in the cytosol. Thiaminase (EC 3.5.99.2), encoded by WP_092975752.1.

IMP Biosynthesis
- 5-amino-1-(5-phospho-D-ribosyl)imidazole + CO2 ⇌ 5-amino-1-(5-phospho-D-ribosyl)imidazole-4-carboxylate + H+ in the cytosol. Phosphoribosylaminoimidazole carboxylase (EC 4.1.1.21), encoded by (WP_092974791.1 and WP_092974901.1) or (WP_092974791.1 and WP_092975178.1).

Amino Acid Metabolism
- L-Alanine + H2O + NAD+ → H+ + NADH + Ammonium + Pyruvate in the cytosol. L-alanine dehydrogenase (EC 1.4.1.1), encoded by WP_092976366.1.
- N2-Acetyl-L-ornithine + L-Glutamate ⇌ N-Acetyl-L-glutamate + Ornithine in the cytosol. Ornithine transacetylase (EC 2.3.1.35), encoded by WP_092975146.1 or WP_092980203.1.

Glycerolipid metabolism
- D-Glyceraldehyde + H+ + NADPH → Glycerol + NADP+ in the cytosol. Alcohol dehydrogenase  glycerol  NADP (EC 1.1.1.72), encoded by WP_092975051.1 or WP_092978038.1.
- D-Glyceraldehyde + H2O + NAD+ → (R)-Glycerate + 2 H+ + NADH in the cytosol. D-Glyceraldehyde dehydrogenase (EC 1.2.1.3), encoded by WP_092973044.1 or WP_092979543.1.

Ubiquinone Biosynthesis
- 2-Demethylmenaquinone 8 + S-Adenosyl-L-methionine + H+ → S-Adenosyl-L-homocysteine + Menaquinol 8 in the cytosol. S-adenosylmethione:2-demthylmenaquinone methyltransferase (menaquinone 8), encoded by WP_092976671.1.

beta-Alanine metabolism
- Beta-Alanine + Pyruvate ⇌ L-Alanine + Malonate semialdehyde in the cytosol. B alanine pyruvate aminotransferase (EC 2.6.1.18), no gene assigned.

Urea cycle/amino group metabolism
- L-Arginine + H2O → Ornithine + Urea in the cytosol. Arginase (EC 3.5.3.1), encoded by WP_092974398.1.

Glycine, serine and threonine metabolism
- Betaine aldehyde + H2O + NAD+ → Glycine betaine + 2 H+ + NADH in the cytosol. Betaine-aldehyde dehydrogenase (EC 1.2.1.8), encoded by WP_092977344.1 or WP_092979650.1.
- Glycine + H+ + Lipoylprotein → CO2 + S Aminomethyldihydrolipoylprotein in the cytosol. Glycine-cleavage complex (EC 1.4.4.2), encoded by WP_092979923.1.

Alternate Carbon and Nitrogen source, Amines and Polyamines Metabolism
- Betaine aldehyde + H2O + NADP+ → Glycine betaine + 2 H+ + NADPH in the cytosol. Betaine-aldehyde dehydrogenase (EC 1.2.1.8), encoded by WP_092979650.1.
- H2O + Choline sulfate → Choline + H+ + Sulfate in the cytosol. CHOLINE-SULFATASE-RXN (EC 3.1.6.6), encoded by WP_092975523.1.

Starch and sucrose metabolism
- H2O + Cellobiose → 2 D-Glucose in the cytosol. Beta-glucosidase (EC 3.2.1.74), encoded by WP_092972869.1 or WP_092977417.1.
- H2O + Maltose → 2 D-Glucose in the cytosol. Alpha glucosidase (EC 3.2.1.20), encoded by WP_092973659.1.

Coenzymes and prosthetic groups
- Dethiobiotin + 2 Sulfur → Biotin + H+ + Hydrogen sulfide in the cytosol. Biotin synthase (EC 2.8.1.6), encoded by WP_092977513.1.

Other Amino Acid Metabolism
- Choline + NAD+ → Betaine aldehyde + H+ + NADH in the cytosol. Choline dehydrogenase (EC 1.1.1.1), encoded by WP_092977346.1.
- D-Alanine + H2O + O2 → Hydrogen peroxide + Ammonium + Pyruvate in the cytosol. D amino acid oxidase (EC 1.4.3.3), encoded by WP_092978400.1.

Secondary transporters
- 2-Dehydro-3-deoxy-D-gluconate [extracellular space] + H+ [extracellular space] ⇌ 2-Dehydro-3-deoxy-D-gluconate [cytosol] + H+ [cytosol]. 2-dehydro-3-deoxy-D-gluconate transport via proton symport, reversible, no gene assigned.
- H+ [extracellular space] + D-Sorbitol [extracellular space] → H+ [cytosol] + D-Sorbitol [cytosol]. D sorbitol transport in via proton symport, no gene assigned.

Folate biosynthesis
- Dihydroneopterin → Glycolaldehyde + 2 Amino 4 hydroxy 6 hydroxymethyl 7 8 dihydropteridine in the cytosol. Dihydroneopterin aldolase, no gene assigned.

Phenylacetyl-CoA pathway
- CoA + 2 H2O + 1,2-Dihydroxy-1,2-dihydrophenylacetyl-CoA → (3S)-3-Hydroxyadipyl-CoA + Acetyl-CoA + H+ + H2 in the cytosol. 1,2-Dihydroxy-1,2-dihydrophenylacetyl-CoA Hydratase/Isomerase/Ketothiolase complex, encoded by WP_092976956.1 and WP_092978452.1 and WP_092980005.1.

Riboflavin metabolism
- GTP + 3 H2O → Formate + 2 H+ + Diphosphate + 2 5 Diamino 6 hydroxy 4 5 phosphoribosylamino pyrimidine in the cytosol. GTP cyclohydrolase II, encoded by WP_092981601.1.
- H+ + H2O + 2 5 Diamino 6 hydroxy 4 5 phosphoribosylamino pyrimidine → 5-Amino-6-(5'-phosphoribosylamino)uracil + Ammonium in the cytosol. Diaminohydroxyphosphoribosylaminopyrimidine deaminase, encoded by WP_092976263.1 or WP_092981595.1.

Cellulose Metabolism
- 124 H2O + Celluose (n=500 repeating units, beta-1,4 glc) → 125 Cellulose (n=4 repeating units) in the extracellular space. Endoglucanase (beta-1,4 glc) (extracellular), encoded by WP_092975982.1.

Methane metabolism
- Formate + NAD+ → CO2 + NADH in the cytosol. Formate dehydrogenase (EC 1.2.1.2), encoded by WP_092975620.1 and WP_092977836.1.

Respiratory chain
- NADP+ + Reduced ferredoxin ⇌ H+ + NADPH + Oxidized ferredoxin in the cytosol. FRDO (EC 1.18.1.2), encoded by WP_092977293.1 and WP_092977766.1.
- D-Lactate + Menaquinone 6 → Pyruvate + Menaquinol 6 in the cytosol. LDH D1, encoded by WP_092981048.1.

One carbon pool by folate
- 5,6,7,8-Tetrahydrofolate + S Aminomethyldihydrolipoylprotein → 5,10-Methylenetetrahydrofolate + Ammonium + Dihydrolipolprotein in the cytosol. Glycine cleavage complex (EC 2.1.2.10), encoded by WP_092977511.1 or (WP_092976070.1 and WP_092977511.1).

Galactose metabolism
- H2O + Tryptophanyl-beta-D-glucuronide → D-Glucuronate + H+ + L-Tryptophan in the cytosol. Beta-glucuronidase (tryptophanyl), encoded by WP_092977273.1.
- L-Tryptophan + UDP-D-glucuronate ⇌ UDP + Tryptophanyl-beta-D-glucuronide in the cytosol. Glucuronosyltransferase (tryptophanyl), no gene assigned.

Glyoxylate Metabolism
- 2 Glyoxylate + H+ → 2-Hydroxy-3-oxopropanoate + CO2 in the cytosol. Glyoxalate carboligase (EC 4.1.1.47), encoded by WP_092979459.1.
- ATP + (R)-Glycerate → 3-Phospho-D-glycerate + ADP + H+ in the cytosol. Glycerate kinase (EC 2.7.1.31), encoded by WP_092972905.1 or WP_092979460.1.

Glyoxylate and dicarboxylate metabolism
- Glycolate + O2 → Glyoxylate + Hydrogen peroxide in the cytosol. Glycolate oxidase (EC 1.1.3.15), encoded by WP_092979567.1 or (WP_092976029.1 and WP_092976031.1 and WP_092976034.1).
- Glyoxylate + H2O + NAD+ → 2 H+ + NADH + Oxalate in the cytosol. Glyoxylate oxidase, encoded by WP_092973044.1 or WP_092979543.1.

Butanoate metabolism
- CO2 + H2O ⇌ H+ + Bicarbonate in the cytosol. HCO3 equilibration reaction (EC 4.2.1.1), encoded by WP_092981450.1 (can also be spontaneous).

Terpenoid backbone biosynthesis
- Hydroxymethylglutaryl CoA → Acetoacetate + Acetyl-CoA in the cytosol. Hydroxymethylglutaryl-CoA lyase (EC 4.1.3.4), encoded by WP_092974742.1.

Citrate cycle (TCA cycle)
- Isocitrate + NAD+ ⇌ 2-Oxoglutarate + CO2 + NADH in the cytosol. Isocitrate dehydrogenase (NAD) (EC 1.1.1.41), encoded by WP_092978623.1.

Central Metabolism
- Myo-Inositol + NAD+ → H+ + NADH + 2-Inosose in the cytosol. Inositol 2-dehydrogenase (EC 1.1.1.18), encoded by WP_092972737.1 or WP_092972895.1.
- Acetoacetate + Succinyl-CoA → Acetoacetyl-CoA + Succinate in the cytosol. 3-oxoacid CoA-transferase (Succinyl-CoA: acetoacetate) (EC 2.8.3.5), encoded by WP_092972928.1 or (WP_092972926.1 and WP_092972928.1).

Channel-type facilitator
- Potassium [cytosol] + H+ [extracellular space] → H+ [cytosol] + Potassium [extracellular space]. Potassium transport out via proton antiport, encoded by WP_092974648.1 or WP_092974651.1 or WP_092974654.1 or WP_092974657.1 or WP_092974660.1 or WP_092981096.1.
- Nitrite [cytosol] → Nitrite [extracellular space]. Nitrite transport, extracellular, encoded by WP_092972725.1.

Laminarine Metabolism
- H2O + Laminaribiose → 2 D-Glucose in the cytosol. Laminaribiase, encoded by WP_092972869.1 or WP_092977417.1.
- 14 H2O + Laminarin (n=30 repeat units, beta -1,3 glc) → 15 Laminaribiose in the extracellular space. Laminarinase (extracellular), encoded by WP_092978686.1.

Inositol phosphate metabolism
- D-Glucose 6-phosphate → 1D-myo-Inositol 1-phosphate in the cytosol. Myo Inositol 1 phosphate synthase (EC 5.5.1.4), encoded by WP_092928733.1 or WP_092973585.1.

1 2 Propanediol Catabolism
- CoA + NAD+ + Propanal ⇌ H+ + NADH + Propanoyl-CoA in the cytosol. Methylmalonate-semialdehyde dehydrogenase (propanol) (EC 1.2.1.87), encoded by WP_092975502.1.

Inositol Metabolism
- CoA + Malonate semialdehyde + NAD+ → Acetyl-CoA + CO2 + NADH in the cytosol. Methylmalonate-semialdehyde dehydrogenase (malonic semialdehyde) (EC 1.2.1.27), encoded by WP_092975502.1.

Mannitol Metabolism
- NAD+ + D-Mannitol → D-Fructose + H+ + NADH in the cytosol. Mannitol dehydrogenase (fructose) (EC 1.1.1.67), encoded by WP_092977106.1.
- NAD+ + D-Mannitol ⇌ H+ + D-Mannose + NADH in the cytosol. Mannitol dehydrogenase (EC 1.1.1.255), encoded by WP_092977106.1.

Nicotinate and nicotinamide metabolism
- H+ + Nicotinate + 5-Phospho-alpha-D-ribose 1-diphosphate → Nicotinate D-ribonucleotide + Diphosphate in the cytosol. NAPRTase (EC 2.4.2.11), encoded by WP_092978795.1.

Other
- H+ + Ammonia ⇌ Ammonium in the cytosol. Ammomnium proton dissociation, spontaneous (no gene).

NAD Metabolism
- H2O + NMN → Phosphate + N Ribosylnicotinamide C11H15N2O5 in the cytosol. Nicotinamide ribonucleotide phosphohydrolase (EC 3.1.3.5), no gene assigned.

Biomass and maintenance functions
- ATP + H2O → ADP + H+ + Phosphate in the cytosol. Nucleoside-triphosphatase (ATP) (EC 3.6.4.9), encoded by WP_092974068.1 or WP_092980670.1 or WP_092981673.1.
- ATP + H2O → ADP + H+ + Phosphate in the cytosol. ATP maintenance requirement (EC 3.6.1.15, 3.6.1.3, 3.6.1.5), spontaneous (no gene).

Gluconeogenesis
- H+ + Pyruvate + Lipoamide → CO2 + S-Acetyldihydrolipoamide in the cytosol. Pyruvate dehydrogenase (lipoamide) (EC 1.2.4.1), encoded by WP_092977810.1 or (WP_092980544.1 and WP_092980546.1).
- CoA + S-Acetyldihydrolipoamide ⇌ Acetyl-CoA + Dihydrolipoamide in the cytosol. Pyruvate dehydrogenase (dihydrolipoamide) reversible (EC 2.3.1.12), encoded by WP_092980548.1.

Phenylalanine metabolism
- H2 + O2 + Phenylacetyl-CoA → 1,2-Dihydroxy-1,2-dihydrophenylacetyl-CoA in the cytosol. Phenylacetyl-CoA oxygenase/reductase, encoded by WP_092626820.1 and WP_092976944.1 and WP_092976947.1 and WP_092976950.1 and WP_092976953.1.

Respiration
- ATP + Diphosphate → ADP + Inorganic triphosphate in the cytosol. Polyphosphate kinase, encoded by WP_092981320.1.

CoA Biosynthesis
- D-4'-Phosphopantothenate + ATP + L-Cysteine → N-((R)-4-Phosphopantothenoyl)-L-cysteine + AMP + H+ + Diphosphate in the cytosol. 4'-Phosphopantothenate:L-cysteine ligase (EC 6.3.2.5), encoded by WP_092981366.1.

Vitamin B6 metabolism
- O2 + Pyridoxine → Hydrogen peroxide + Pyridoxal in the cytosol. Pyridoxine oxidase (EC 1.4.3.5), encoded by WP_092974260.1.

Pyridoxine Metabolism
- 2 Hydrogen peroxide + Pyridoxamine → 2 H2O + Ammonium + 0.5 O2 + Pyridoxal in the cytosol. Pyridoxal oxidase (EC 1.4.3.5), encoded by WP_092974260.1.

ATP-driven transport
- ATP [cytosol] + H2O [cytosol] + Raffinose [extracellular space] → ADP [cytosol] + H+ [cytosol] + Phosphate [cytosol] + Raffinose [cytosol]. Raffinose transport via ABC system (import), encoded by WP_092972717.1 and WP_092977409.1 and WP_092977411.1.

Raffinose Metabolism
- H2O + Raffinose → D-Fructose + Melibiose in the cytosol. Raffinose hydrolyzing enzyme (EC 3.2.1.26), no gene assigned.

Nucleotides
- ATP + H+ + Sulfate → Adenosine 5'-phosphosulfate + Diphosphate in the cytosol. Sulfate adenylyltransferase (EC 2.7.7.4), encoded by WP_092975452.1 and WP_092975455.1.

Cofactor Metabolism
- Isochorismate + Succinic semialdehyde → 2-Succinyl-6-hydroxy-2,4-cyclohexadiene-1-carboxylate + Pyruvate in the cytosol. SHCHCS, encoded by WP_092976700.1.
- Fe2+ + Sirohydrochlorin 2 → 2 H+ + Siroheme in the cytosol. SHCHF2, encoded by WP_092977715.1.

Oxidoreduction of electron transfer metabolites
- H+ + NADPH + Succinyl-CoA ⇌ CoA + NADP+ + Succinic semialdehyde in the cytosol. Succinyl-coA reductase (NADPH) (EC 1.2.1.76), encoded by WP_092981003.1.

Cofactor and Prosthetic Group Metabolism
- Hydrogen peroxide + Reduced thioredoxin → 2 H2O + Oxidized thioredoxin in the cytosol. Hydrogen peroxide reductase (thioredoxin) (EC 1.11.1.16), encoded by (WP_092929506.1 and WP_092975832.1) or (WP_092929506.1 and WP_092978163.1).

Tryptophan metabolism
- 2-Oxoglutarate + L-Tryptophan ⇌ L-Glutamate + Indolepyruvate in the cytosol. Tryptophan transaminase (EC 2.6.1.27), encoded by WP_092973441.1 or WP_092977215.1 or WP_092978159.1.

Aminosugar metabolism
- H2O + UDP-N-acetyl-D-glucosamine → N-Acetyl-D-mannosamine + H+ + UDP in the cytosol. UDP-N-acetyl-D-glucosamine 2-epimerase (Hydrolysis) (EC 5.1.3.7), encoded by WP_092978657.1.